Ribosome - Brucella pinnipedialis B2/94
KEGG pathway bpp03010
Organism: Brucella pinnipedialis B2/94 (Prokaryotes > Bacteria > Alphaproteobacteria > Brucella)
Genes are placed on KEGG's reference pathway by orthology. The organism may not use every step.
Class: Genetic Information Processing > Translation

Genes:
- BPI_I1699: 16S ribosomal RNA [K01977]
- BPI_I1921: 16S ribosomal RNA [K01977]
- BPI_II1178: 16S ribosomal RNA [K01977]
- BPI_I1696: 23S ribosomal RNA [K01980]
- BPI_I1918: 23S ribosomal RNA [K01980]
- BPI_II1175: 23S ribosomal RNA [K01980]
- BPI_I1695: 5S ribosomal RNA [K01985]
- BPI_I1917: 5S ribosomal RNA [K01985]
- BPI_II1174: 5S ribosomal RNA [K01985]
- rpsA (BPI_I28): 30S ribosomal protein S1 [K02945]
- rpsB (BPI_I1208): 30S ribosomal protein S2 [K02967]
- rpsC (BPI_I1275): 30S ribosomal protein S3 [K02982]
- rpsD (BPI_I868): 30S ribosomal protein S4 [K02986]
- rpsE (BPI_I1264): 30S ribosomal protein S5 [K02988]
- rpsF (BPI_I484): 30S ribosomal protein S6 [K02990]
- rpsG (BPI_I1285): 30S ribosomal protein S7 [K02992]
- rpsH (BPI_I1267): 30S ribosomal protein S8 [K02994]
- rpsI (BPI_I829): 30S ribosomal protein S9 [K02996]
- rpsJ (BPI_I1282): 30S ribosomal protein S10 [K02946]
- rpsK (BPI_I1258): 30S ribosomal protein S11 [K02948]
- rpsL (BPI_I1286): 30S ribosomal protein S12 [K02950]
- rpsM (BPI_I1259): 30S ribosomal protein S13 [K02952]
- rpsN (BPI_I1268): 30S ribosomal protein S14 [K02954]
- rpsO (BPI_I2225): 30S ribosomal protein S15 [K02956]
- rpsP (BPI_I1880): 30S ribosomal protein S16 [K02959]
- rpsQ (BPI_I1272): 30S ribosomal protein S17 [K02961]
- rpsR (BPI_I483): 30S ribosomal protein S18 [K02963]
- rpsS (BPI_I1277): 30S ribosomal protein S19 [K02965]
- rpsT (BPI_I2242): 30S ribosomal protein S20 [K02968]
- rpsU (BPI_II1022): 30S ribosomal protein S21 [K02970]
- rplA (BPI_I1293): 50S ribosomal protein L1 [K02863]
- rplB (BPI_I1278): 50S ribosomal protein L2 [K02886]
- rplC (BPI_I1281): 50S ribosomal protein L3 [K02906]
- rplD (BPI_I1280): 50S ribosomal protein L4 [K02926]
- rplE (BPI_I1269): 50S ribosomal protein L5 [K02931]
- rplF (BPI_I1266): 50S ribosomal protein L6 [K02933]
- rplI (BPI_I481): 50S ribosomal protein L9 [K02939]
- rplJ (BPI_I1292): 50S ribosomal protein L10 [K02864]
- rplK (BPI_I1294): 50S ribosomal protein L11 [K02867]
- rplL (BPI_I1291): 50S ribosomal protein L7/L12 [K02935]
- rplM (BPI_I830): 50S ribosomal protein L13 [K02871]
- rplN (BPI_I1271): 50S ribosomal protein L14 [K02874]
- rplO (BPI_I1262): 50S ribosomal protein L15 [K02876]
- rplP (BPI_I1274): 50S ribosomal protein L16 [K02878]
- rplQ (BPI_I1256): 50S ribosomal protein L17 [K02879]
- rplR (BPI_I1265): 50S ribosomal protein L18 [K02881]
- rplS (BPI_I1966): 50S ribosomal protein L19 [K02884]
- rplT (BPI_I2178): 50S ribosomal protein L20 [K02887]
- rplU (BPI_I1906): 50S ribosomal protein L21 [K02888]
- rplV (BPI_I1276): 50S ribosomal protein L22 [K02890]
- rplW (BPI_I1279): 50S ribosomal protein L23 [K02892]
- rplX (BPI_I1270): 50S ribosomal protein L24 [K02895]
- BPI_I1589: 50S ribosomal protein L25/general stress protein Ctc [K02897]
- rpmA (BPI_I1905): 50S ribosomal protein L27 [K02899]
- rpmB (BPI_I2074): 50S ribosomal protein L28 [K02902]
- rpmC (BPI_I1273): 50S ribosomal protein L29 [K02904]
- rpmD (BPI_I1263): 50S ribosomal protein L30 [K02907]
- rpmE (BPI_I1776): 50S ribosomal protein L31 [K02909]
- rpmF (BPI_I1833): 50S ribosomal protein L32 [K02911]
- rpmG (BPI_II663): 50S ribosomal protein L33 [K02913]
- rpmH (BPI_II1077): 50S ribosomal protein L34 [K02914]
- rpmI (BPI_I2177): 50S ribosomal protein L35 [K02916]
- rpmJ (BPI_I1806): 50S ribosomal protein L36 [K02919]
